Pathway: Toll-like receptor signaling pathway - Clupea harengus (Atlantic herring)
KEGG pathway char04620
Organism: Clupea harengus (Atlantic herring) (Eukaryotes > Animals > Fishes > other Teleostei)
Genes are placed on KEGG's reference pathway by orthology. The organism may not use every step.
Class: Organismal Systems > Immune system

Interactions and regulation (reference wiring, genes placed by orthology)
tlr1 binds tlr18/tlr2.
tlr18/tlr2 activates rac1a/122130579 [RAC1] and the complex of myd88 + tollip.
rac1a/122130579 [RAC1] activates pik3cd group (pik3cd, pik3cb, pik3ca, pik3r2, pik3r1, pik3r3b, zgc:158659, 105896427 [PIK3R1_2_3], 122129273 [PIK3R1_2_3], 122133228 [PIK3R1_2_3]).
pik3cd group indirectly activates akt3b group (akt3b, akt2, akt1, akt3a, 105907254 [AKT]).
akt3b group indirectly activates nfkb1/rela.
nfkb1/rela induces expression of tnfa/116225080 [TNF], 105904765 [IL1B] group (105904765 [IL1B], 105904955 [IL1B], 116222824 [IL1B], 116222930 [IL1B]), il6, il12b2, cxcl19 group (cxcl19, 105896022 [IL8], 105903926 [IL8], 105903953 [IL8], 105903955 [IL8], 105904017 [IL8]) and 122133550 [CCL4].
105912379 [TLR6]/105912380 [TLR6] binds tlr18/tlr2.
myd88 activates fadd and the complex of irak1 + irak4.
fadd activates casp10 group (casp10, casp8, 105907349 [CASP8], 105907355 [CASP8], 122131587 [CASP8], 122132498 [CASP8]).
The complex of irak1 + irak4 activates traf6/105913349 [TRAF6].
traf6/105913349 [TRAF6] activates map3k7 and irf5.
map3k7 activates ikbkb, map2k6/105894965 [MAP2K6] and map2k4a/map2k4b/map2k7 by phosphorylation.
ikbkb phosphorylates nfkbiaa/nfkbiab.
nfkbiaa/nfkbiab inhibits nfkb1/rela.
map2k4a/map2k4b/map2k7 phosphorylates mapk8b group (mapk8b, mapk8a, mapk9, mapk10, 105912369 [JNK]).
mapk8b group phosphorylates fosab group (fosab, fosaa, june, jun, si:ch211-153j24.3, 105891385 [JUN]).
fosab group induces expression of tnfa/116225080 [TNF], 105904765 [IL1B] group, il6, il12b2, cxcl19 group and 122133550 [CCL4].
map2k6/105894965 [MAP2K6] phosphorylates mapk13 group (mapk13, mapk14a, mapk14b, mapk12a, mapk11, zgc:171775).
mapk13 group activates fosab group.
irf5 induces expression of tnfa/116225080 [TNF], 105904765 [IL1B] group, il6, il12b2, cxcl19 group and ifnphi1 group (ifnphi1, 105912823 [IFNA], 116221457 [IFNA], 116224217 [IFNA], 116224338 [IFNA], 116224342 [IFNA]).
irf5 is linked to 122133550 [CCL4] (relation type not given).
myd88 activates traf6/105913349 [TRAF6].
tab1 binds tab2 and map3k7.
The complex of ikbkb + chuk/105902233 [IKBKA] + ikbkg activates nfkb1.
105911563 [TLR4] activates myd88.
tlr5a/105899424 [TLR5] activates myd88.
ripk1l inhibits traf6/105913349 [TRAF6].
map3k8 inhibits nfkb1.
map3k8 phosphorylates map2k1 group (map2k1, map2k2b, map2k2a, 116219257 [MAP2K1], 105905870 [MAP2K2]).
map2k1 group phosphorylates mapk1/mapk3/116218829 [ERK].
mapk1/mapk3/116218829 [ERK] activates fosab group.
tlr9 activates myd88.
myd88 activates irak1.
tlr3 activates ticam1.
ticam1 activates traf3 and the complex of traf6/105913349 [TRAF6] + ripk1l.
The complex of traf6/105913349 [TRAF6] + ripk1l activates map3k7.
traf3 activates the complex of tbk1 + ikbke.
The complex of tbk1 + ikbke activates irf7 and irf3 by phosphorylation.
irf7 induces expression of ifnphi1 group.
irf3 induces expression of cd40/105901608 [TNFRSF5], 116221093 [CXCL10]/116221094 [CXCL10], 105901102 [CXCL11] group (105901102 [CXCL11], 105901103 [CXCL11], 116221012 [CXCL11], 116221013 [CXCL11], 116221014 [CXCL11]) and 105912520 [CXCL9].
tlr7/tlr8b/116218580 [TLR8] binds myd88.
irak4 binds traf6/105913349 [TRAF6].
irak4 activates irak1 by phosphorylation.
irak1 activates irf7 by phosphorylation.
traf6/105913349 [TRAF6] activates irf7 by phosphorylation.
chuk/105902233 [IKBKA] phosphorylates irf7.
jak1/105891377 [JAK1] activates the complex of irf9 + stat2 + 105913248 [STAT1].
The complex of irf9 + stat2 + 105913248 [STAT1] induces expression of 116221093 [CXCL10]/116221094 [CXCL10] and 105901102 [CXCL11] group.
tyk2 activates the complex of irf9 + stat2 + 105913248 [STAT1].
105913248 [STAT1] induces expression of 105912520 [CXCL9].

Genes
zgc:158659 (105891463): phosphatidylinositol 4,5-bisphosphate 3-kinase catalytic subunit alpha isoform isoform X2 [K00922; EC 2.7.1.153]
pik3cd (105898972): phosphatidylinositol 4,5-bisphosphate 3-kinase catalytic subunit delta isoform [K00922; EC 2.7.1.153]
pik3cb (105912914): phosphatidylinositol 4,5-bisphosphate 3-kinase catalytic subunit beta isoform isoform X1 [K00922; EC 2.7.1.153]
pik3ca (105913206): phosphatidylinositol 4,5-bisphosphate 3-kinase catalytic subunit alpha isoform [K00922; EC 2.7.1.153]
105891723: cathepsin K-like [K01371; EC 3.4.22.38]
ctsk (105891891): cathepsin K isoform X1 [K01371; EC 3.4.22.38]
105891894: cathepsin K-like [K01371; EC 3.4.22.38]
105902966: cathepsin K-like [K01371; EC 3.4.22.38]
105902972: cathepsin K-like [K01371; EC 3.4.22.38]
116221019: cathepsin K-like [K01371; EC 3.4.22.38]
fadd (105888982): FAS-associated death domain protein [K02373]
nfkb1 (105912617): nuclear factor NF-kappa-B p105 subunit isoform X2 [K02580]
105896427: phosphatidylinositol 3-kinase regulatory subunit gamma-like [K02649]
pik3r2 (105900602): phosphatidylinositol 3-kinase regulatory subunit beta isoform X1 [K02649]
pik3r1 (105902185): phosphatidylinositol 3-kinase regulatory subunit alpha [K02649]
pik3r3b (105913142): phosphoinositide-3-kinase, regulatory subunit 3b (gamma) isoform X3 [K02649]
122129273: phosphatidylinositol 3-kinase regulatory subunit gamma isoform X1 [K02649]
122133228: phosphatidylinositol 3-kinase regulatory subunit gamma-like [K02649]
ripk1l (105898520): receptor-interacting serine\/threonine-protein kinase 1 [K02861; EC 2.7.11.1]
tnfa (105904695): tumor necrosis factor-like [K03156]
116225080: tumor necrosis factor-like [K03156]
105901608: tumor necrosis factor receptor superfamily member 5 [K03160]
cd40 (105906406): tumor necrosis factor receptor superfamily member 5 [K03160]
traf3 (105905076): TNF receptor-associated factor 3 [K03174]
traf6 (105889045): TNF receptor-associated factor 6 [K03175; EC 2.3.2.27]
105913349: TNF receptor-associated factor 6-like [K03175; EC 2.3.2.27]
map2k1 (105892387): LOW QUALITY PROTEIN: dual specificity mitogen-activated protein kinase kinase 1 [K04368; EC 2.7.12.2]
116219257: dual specificity mitogen-activated protein kinase kinase 1-like [K04368; EC 2.7.12.2]
105905870: dual specificity mitogen-activated protein kinase kinase 2-like [K04369; EC 2.7.12.2]
map2k2b (116219516): dual specificity mitogen-activated protein kinase kinase 2 [K04369; EC 2.7.12.2]
map2k2a (122132003): dual specificity mitogen-activated protein kinase kinase 2-like [K04369; EC 2.7.12.2]
mapk1 (105889999): mitogen-activated protein kinase 1 [K04371; EC 2.7.11.24]
mapk3 (105910285): mitogen-activated protein kinase 3 [K04371; EC 2.7.11.24]
116218829: mitogen-activated protein kinase 1-like [K04371; EC 2.7.11.24]
si:ch211-153j24.3 (105889778): proto-oncogene c-Fos [K04379]
fosab (105889814): v-fos FBJ murine osteosarcoma viral oncogene homolog Ab [K04379]
fosaa (105893125): proto-oncogene c-Fos isoform X1 [K04379]
rac1a (122130089): ras-related C3 botulinum toxin substrate 1 [K04392]
122130579: ras-related C3 botulinum toxin substrate 1-like [K04392]
105907349: caspase-8-like [K04398; EC 3.4.22.61]
105907355: caspase-8-like [K04398; EC 3.4.22.61]
casp10 (105907923): caspase-8 isoform X2 [K04398; EC 3.4.22.61]
casp8 (122131586): caspase-8-like isoform X1 [K04398; EC 3.4.22.61]
122131587: caspase-8-like [K04398; EC 3.4.22.61]
122132498: caspase-8-like [K04398; EC 3.4.22.61]
tab1 (105893549): TGF-beta-activated kinase 1 and MAP3K7-binding protein 1 isoform X2 [K04403]
tab2 (105897093): LOW QUALITY PROTEIN: TGF-beta-activated kinase 1 and MAP3K7-binding protein 2 [K04404]
map3k8 (105897242): mitogen-activated protein kinase kinase kinase 8 isoform X1 [K04415; EC 2.7.11.25]
map3k7 (105894847): mitogen-activated protein kinase kinase kinase 7 isoform X1 [K04427; EC 2.7.11.25]
map2k4a (122130773): dual specificity mitogen-activated protein kinase kinase 4-like isoform X1 [K04430; EC 2.7.12.2]
map2k4b (122130801): dual specificity mitogen-activated protein kinase kinase 4-like [K04430; EC 2.7.12.2]
map2k7 (105904987): dual specificity mitogen-activated protein kinase kinase 7 isoform X1 [K04431; EC 2.7.12.2]
map2k6 (105893604): dual specificity mitogen-activated protein kinase kinase 6 [K04433; EC 2.7.12.2]
105894965: dual specificity mitogen-activated protein kinase kinase 6-like [K04433; EC 2.7.12.2]
mapk8b (105893927): mitogen-activated protein kinase 8 isoform X1 [K04440; EC 2.7.11.24]
mapk8a (105904364): mitogen-activated protein kinase 8 isoform X2 [K04440; EC 2.7.11.24]
mapk9 (105907444): mitogen-activated protein kinase 9 isoform X1 [K04440; EC 2.7.11.24]
mapk10 (105911485): mitogen-activated protein kinase 10 isoform X3 [K04440; EC 2.7.11.24]
105912369: mitogen-activated protein kinase 9-like [K04440; EC 2.7.11.24]
zgc:171775 (105889751): STKc_p38 domain-containing protein [K04441; EC 2.7.11.24]
mapk13 (105889772): mitogen-activated protein kinase 13 [K04441; EC 2.7.11.24]
mapk14a (105893670): mitogen-activated protein kinase 14A [K04441; EC 2.7.11.24]
mapk14b (105898139): mitogen-activated protein kinase 14B isoform X1 [K04441; EC 2.7.11.24]
mapk12a (105905144): mitogen-activated protein kinase 12 [K04441; EC 2.7.11.24]
mapk11 (105911368): mitogen-activated protein kinase 11 isoform X1 [K04441; EC 2.7.11.24]
105891385: transcription factor AP-1 [K04448]
june (105902506): junE proto-oncogene, AP-1 transcription factor subunit [K04448]
jun (122131950): transcription factor AP-1 [K04448]
akt3b (105895803): RAC-gamma serine/threonine-protein kinase [K04456; EC 2.7.11.1]
akt2 (105899505): RAC-beta serine/threonine-protein kinase [K04456; EC 2.7.11.1]
105907254: RAC-alpha serine/threonine-protein kinase-like [K04456; EC 2.7.11.1]
akt1 (105908327): RAC-alpha serine/threonine-protein kinase [K04456; EC 2.7.11.1]
akt3a (105912451): RAC-gamma serine/threonine-protein kinase isoform X1 [K04456; EC 2.7.11.1]
105902233: inhibitor of nuclear factor kappa-B kinase subunit alpha-like isoform X1 [K04467; EC 2.7.11.10]
chuk (105903749): inhibitor of nuclear factor kappa-B kinase subunit alpha [K04467; EC 2.7.11.10]
105904765: interleukin-1 beta-like [K04519]
105904955: interleukin-1 beta-like isoform X1 [K04519]
116222824: interleukin-1 beta-like [K04519]
116222930: interleukin-1 beta-like isoform X1 [K04519]
irf9 (105905235): interferon regulatory factor 9 [K04693]
myd88 (105890158): myeloid differentiation primary response protein MyD88 [K04729]
irak1 (105899000): interleukin-1 receptor-associated kinase 1 isoform X1 [K04730; EC 2.7.11.1]
irak4 (105908798): interleukin-1 receptor-associated kinase 4 isoform X1 [K04733; EC 2.7.11.1]
nfkbiaa (105892972): nuclear factor of kappa light polypeptide gene enhancer in B-cells inhibitor, alpha a [K04734]
nfkbiab (105899594): nuclear factor of kappa light polypeptide gene enhancer in B-cells inhibitor, alpha b [K04734]
rela (105903142): transcription factor p65 [K04735]
tlr1 (105894097): toll-like receptor 1 [K05398]
bpifcl (105910037): bactericidal permeability-increasing protein [K05399]
tlr3 (105907502): toll-like receptor 3 [K05401]
tollip (105892656): toll-interacting protein [K05402]
tlr7 (105898069): toll-like receptor 7 [K05404]
il6 (116225031): interleukin-6-like [K05405]
tbk1 (105909620): serine\/threonine-protein kinase TBK1 [K05410; EC 2.7.11.10]
irf3 (105891192): interferon regulatory factor 3 isoform X2 [K05411]
105912823: interferon alpha-13-like [K05414]
ifnphi1 (105912836): interferon phi 1 [K05414]
116221457: interferon alpha-1-like [K05414]
116224217: interferon alpha-1-like [K05414]
116224338: interferon alpha-1-like [K05414]
116224342: interferon alpha-1-like [K05414]
105912520: C-X-C motif chemokine 9-like [K05416]
il12b2 (105911251): interleukin-12 subunit beta [K05425]
ticam1 (105898272): toll-like receptor adapter molecule 1 [K05842]
ikbkb (105898455): inhibitor of nuclear factor kappa-B kinase subunit beta isoform X1 [K07209; EC 2.7.11.10]
ikbkg (105894130): NF-kappa-B essential modulator isoform X3 [K07210]
ikbke (105904134): inhibitor of nuclear factor kappa-B kinase subunit epsilon isoform X1 [K07211; EC 2.7.11.10]
irf5 (105904102): interferon regulatory factor 5 [K09446]
irf7 (105908787): interferon regulatory factor 7 [K09447]
cxcl19 (105896021): C-X-C motif chemokine 19 [K10030]
105896022: interleukin-8-like [K10030]
105903926: permeability factor 2-like [K10030]
105903953: permeability factor 2-like [K10030]
105903955: interleukin-8-like [K10030]
105904017: permeability factor 2-like [K10030]
tlr18 (105891725): toll-like receptor 18 isoform X2 [K10159]
tlr2 (105903891): toll-like receptor 2 [K10159]
105911563: LOW QUALITY PROTEIN: toll-like receptor 4 [K10160]
tlr9 (105898930): toll-like receptor 9 [K10161]
tlr5a (105899408): toll-like receptor 5 [K10168]
105899424: toll-like receptor 5 [K10168]
105912379: toll-like receptor 1 [K10169]
105912380: toll-like receptor 6 [K10169]
tlr8b (105904388): toll-like receptor 8 [K10170]
116218580: toll-like receptor 8 [K10170]
105891377: tyrosine-protein kinase JAK1-like [K11217; EC 2.7.10.2]
jak1 (105913201): tyrosine-protein kinase JAK1 isoform X2 [K11217; EC 2.7.10.2]
tyk2 (105905762): non-receptor tyrosine-protein kinase TYK2 [K11219; EC 2.7.10.2]
105913248: signal transducer and activator of transcription 1-alpha/beta-like [K11220]
stat2 (105897943): signal transducer and activator of transcription 2 [K11221]
116221093: C-X-C motif chemokine 11-6-like [K12671]
116221094: C-X-C motif chemokine 11-6-like [K12671]
105901102: C-X-C motif chemokine 11-6-like [K12672]
105901103: C-X-C motif chemokine 11-6-like [K12672]
116221012: C-X-C motif chemokine 11-6-like [K12672]
116221013: C-X-C motif chemokine 11-1-like [K12672]
116221014: C-X-C motif chemokine 11-like [K12672]
122133550: C-C motif chemokine 4 homolog [K12964]
